Organism: Zea mays HP301
Source: MaizeGDB_E2P2_HP301 E2P2 pathway table (computationally predicted pathway/genome database)

Steps:
1. H+ + coniferaldehyde + NADPH + dioxygen => 5-hydroxy-coniferaldehyde + NADP+ + H2O (EC 1.14.13)
   no enzyme is linked to this step in the database
2. S-adenosyl-L-methionine + 5-hydroxy-coniferaldehyde => H+ + S-adenosyl-L-homocysteine + sinapaldehyde (EC 2.1.1.68)
   enzyme: caffeate O-methyltransferase, encoded by Zm00027ab174810
3. sinapaldehyde + NADP+ + H2O => 2 H+ + sinapate + NADPH (EC 1.2.1)
   no enzyme is linked to this step in the database
4. coniferaldehyde + NAD(P)+ + H2O => ferulate + NAD(P)H + 2 H+ (EC 1.2.1.68)
   no enzyme is linked to this step in the database

Genes (1): Zm00027ab174810

The pathway described above is: ferulate and sinapate biosynthesis

Identifier: PWY-5168
Pathway class: Cinnamate Biosynthesis
Linked pathways: sinapaldehyde -> phenylpropanoid biosynthesis; coniferaldehyde -> phenylpropanoid biosynthesis; sinapate -> sinapate ester biosynthesis
Evidence in the reference record: experimental
References: PMID 11960740, 14503002, 8972602, 11429408, 11967091, 12381722, 15161961, 10430877, 10468559, 14729911, 9721273

Summary (from the reference record of this pathway):
General background: The formation of the free hydroxycinnamic acids such as caffeate, ferulate and sinapate has long been thought to derive through a series of hydroxylation and methylation reactions at the phenolic ring of cinnamic acid (free phenylpropanoid acid biosynthesis). However, intensive research directed towards the biosynthesis of phenylpropanoids has led to a significant change of the layout and interconnectivity of this central pathway (phenylpropanoid biosynthesis) giving rise to the biosynthesis of a vast variety of major secondary metabolites such as flavonoids, lignins, lignans, stilbenes and aurones [PMID 11960740] [PMID 14503002]. The discovery of new enzymes involved in the metabolic sequence of phenyplpropanoids caused the revision of the pathway generating ferulate and sinapate (this pathway) which constitute precursors for e.g. hydroxycinnamic esters (sinapate ester biosynthesis) the main secondary metabolites found in the mustard family [PMID 8972602]. About the pathway: The main stream in the phenylpropanoid pathway has been demonstrated to lead from p-coumarate to the various monolignols via coumaroyl-CoA and coniferyl aldehyde as the main branching intermediates (phenylpropanoid biosynthesis). The phenylpropanoid 3-hydroxylation resulting in the formation of 3,4-hydroxylated phenylpropanoids and their further metabolization has been shown to involve hydroxycinnamoyl-CoA esters as substrates [PMID 11429408] [PMID 11967091] [PMID 12381722] [PMID 15161961] whereas 5-hydroxylation and 5-methylation occur on the level of hydroxycinnamaldehydes and/or hydroxycinnamyl alcohols [PMID 10468559] [PMID 10430877]. The formation of the free phenylpropanoid acids ferulate and sinapate is catalyzed via the oxidation of the corresponding cinnamaldehydes as proposed earlier [PMID 10468559]. The gene (REF1) encoding the enzyme catalyzing the reaction, i.e. cinnamaldehyde dehydrogenase was characterized in Arabidopsis thaliana [PMID 14729911] and shown to possess both coniferyl aldehyde- and sinapyl aldehyde dehydrogenase activity. This enzymatic activity has been found earlier in bacteria where coniferyl aldehyde was converted to ferulate [PMID 9721273].
